# ARRB1
Organism: Homo sapiens
Modification: phosphorylation
Evidence: text mining, prediction, high-throughput screens or automatic expansion of pathway diagrams; not curated as such by hand; the effect may be indirect
Protein name: Beta-arrestin-1

Proteins and sites reported downstream:
1. RELA: Ser536 [REACH; PMID 34380537]